Organism: Rattus norvegicus (translated from human by orthology)
Evidence: text mining, prediction, high-throughput screens or automatic expansion of pathway diagrams; not curated as such by hand

Text-mined or predicted regulation:
Akt1 (RAC-alpha serine/threonine-protein kinase) acts on [this gene product] [NetworKIN; PMID 17570479]
Rps6ka3 acts on [this gene product] [NetworKIN; PMID 17570479]
E2f4 regulates transcription of [this gene product] [ENCODE-proximal, PAZAR, DoRothEA confidence D; PMID 21247883]
Gata2 (Endothelial transcription factor GATA-2) regulates transcription of [this gene product] [PAZAR, DoRothEA confidence D; PMID 21808000]
Transcription factors without a cited paper, each regulates transcription of [this gene product]: A0A8I5ZMQ8, Egr1, Esr1, Hnf4a, Mitf [PAZAR, DoRothEA confidence D]; A6HJD2, A6JMJ5, E2f6, Max, Nrf1 [ENCODE-proximal]; Ets1 [ENCODE-proximal, PAZAR, DoRothEA confidence D]; Zfx [ReMap, DoRothEA confidence D]

Target: A0A8J8XB26
Identifier: A0A8J8XB26